Galactose metabolism in Dendrothele bispora CBS 962.96

Class: Carbohydrate metabolism. Proteins placed by automatic annotation (unreviewed entries).

Member: galactokinase (EC 2.7.1.6). Genes: K435DRAFT_774075 (A0A4S8MPX7)
  alpha-D-galactose + ATP = alpha-D-galactose 1-phosphate + ADP + H(+) [RHEA:13553]
Member: UDP-glucose--hexose-1-phosphate uridylyltransferase (EC 2.7.7.12). Genes: K435DRAFT_741733 (A0A4V4HIW4)
  alpha-D-galactose 1-phosphate + UDP-alpha-D-glucose = alpha-D-glucose 1-phosphate + UDP-alpha-D-galactose [RHEA:13989]
